Histidine Biosynthesis (SMP0394597)

Organism: Oxalobacter formigenes OXCC13
Category: Metabolite Pathway / Metabolic
Propagated by homology from SMP0000830

Description:
Histidine biosynthesis starts with a product of PRPP biosynthesis pathway, phosphoribosyl pyrophosphate which interacts with a hydrogen ion through an ATP phosphoribosyltransferase resulting in an pyrophosphate and a phosphoribosyl-ATP. The phosphoribosyl-ATP interacts with water through a phosphoribosyl-AMP cyclohydrolase / phosphoribosyl-ATP pyrophosphatase resulting in the release of pyrophosphate, hydrogen ion and a phosphoribosyl-AMP. The same enzyme proceeds to interact with phosphoribosyl-AMP and water resulting in a 1-(5'-Phosphoribosyl)-5-amino-4-imidazolecarboxamide. The product is then isomerized by a N-(5'-phospho-L-ribosyl-formimino)-5-amino-1-(5'-phosphoribosyl)-4-imidazolecarboxamide isomerase resulting in a PhosphoribosylformiminoAICAR-phosphate, which reacts with L-glutamine through an imidazole glycerol phosphate synthase resulting in a L-glutamic acid, hydrogen ion, 5-aminoimidazole-4-carboxamide and a D-erythro-imidazole-glycerol-phosphate. D-erythro-imidazole-glycerol-phosphate reacts with a imidazoleglycerol-phosphate dehydratase / histidinol-phosphatase, dehydrating the compound and resulting in a imidazole acetol-phosphate. Next, imidazole acetol-phosphate reacts with L-glutamic acid through a histidinol-phosphate aminotransferase, releasing oxoglutaric acid and L-histidinol-phosphate. The latter compound interacts with water and a imidazoleglycerol-phosphate dehydratase / histidinol-phosphatase resulting in L-histidinol and phosphate. L-histidinol interacts with a NAD-driven histidinol dehydrogenase resulting in a Histidinal. Histidinal in turn reacts with water in a NAD driven histidinal dehydrogenase resulting in L-Histidine. L-Histidine then represses ATP phosphoribosyltransferase, regulation its own biosynthesis.

Reactions among these elements:
1. Imidazole acetol-phosphate + L-Glutamic acid => Oxoglutaric acid + L-histidinol-phosphate; catalyst:  histidinol-phosphate aminotransferase 	
2. Phosphoribosyl pyrophosphate + Hydrogen Ion => Pyrophosphate + Phosphoribosyl-ATP; catalyst: ATP phosphoribosyltransferase

Proteins:
ATP phosphoribosyltransferase; 1-(5-phosphoribosyl)-5-[(5-phosphoribosylamino)methylideneamino] imidazole-4-carboxamide isomerase; Imidazole glycerol phosphate synthase subunit hisH; Imidazole glycerol phosphate synthase subunit hisF; Histidinol-phosphate aminotransferase; Histidinol dehydrogenase

Genes in the diagram:
hisD

Compounds and other labels in the diagram:
1-(5'-Phosphoribosyl)-5-amino-4-imidazolecarboxamide; 5-Aminoimidazole-4-carboxamide; D-Erythro-imidazole-glycerol-phosphate; Histidinal; Hydrogen Ion; Imidazole acetol-phosphate; L-Glutamic acid; L-Glutamine; L-Histidine; L-Histidinol; L-histidinol-phosphate; NAD; NADH; NAD  H+; Oxoglutaric acid; Phosphate; Phosphoribosyl-AMP; Phosphoribosyl-ATP; PhosphoribosylformiminoAICAR-phosphate; Phosphoribosyl pyrophosphate; Pyrophosphate; Water